S-adenosyl-L-methionine biosynthesis in Ogataea parapolymorpha DL-1

Class: Amino-acid biosynthesis. Proteins placed by automatic annotation (unreviewed entries).

Sub-pathway: S-adenosyl-L-methionine from L-methionine
Step 1 of 1: methionine adenosyltransferase (EC 2.5.1.6). Genes: HPODL_00414 (W1QFY7)
  L-methionine + ATP + H2O = S-adenosyl-L-methionine + phosphate + diphosphate [RHEA:21080]
